Glycine biosynthesis in Cellulosilyticum lentocellum DSM 5427

Class: Amino-acid biosynthesis. Proteins placed by automatic annotation (unreviewed entries).

Sub-pathway: glycine from L-serine
Step 1 of 1: glycine hydroxymethyltransferase (EC 2.1.2.1). Genes: glyA (Clole_1269, F2JH98)
  (6R)-5,10-methylene-5,6,7,8-tetrahydrofolate + glycine + H2O = (6S)-5,6,7,8-tetrahydrofolate + L-serine [RHEA:15481]
